Organism: Fictibacillus enclensis. Proteins placed by automatic annotation (unreviewed entries).

Member: UDP-N-acetylglucosamine diphosphorylase (EC 2.7.7.23); glucosamine-1-phosphate N-acetyltransferase (EC 2.3.1.157). Genes: glmU (AS030_22520, A0A0V8IP08)
  N-acetyl-alpha-D-glucosamine 1-phosphate + UTP + H(+) = UDP-N-acetyl-alpha-D-glucosamine + diphosphate [RHEA:13509]
  alpha-D-glucosamine 1-phosphate + acetyl-CoA = N-acetyl-alpha-D-glucosamine 1-phosphate + CoA + H(+) [RHEA:13725]

Pathway: LPS lipid A biosynthesis (bacterial outer membrane biogenesis) in Fictibacillus enclensis.
